A KEGG organism pathway
Organism: Brucella canis ATCC 23365 (Prokaryotes > Bacteria > Alphaproteobacteria > Brucella)
Genes are placed on KEGG's reference pathway by orthology. The organism may not use every step.

## Reaction sequence 1
1) Nitrate <=> Nitrite. Nitrite + Acceptor + H2O <=> Nitrate + Reduced acceptor (R00798, EC 1.7.99.-). Catalysed by nitrate reductase / nitrite oxidoreductase, alpha subunit: BCAN_B0301; nitrate reductase / nitrite oxidoreductase, beta subunit: narH (BCAN_B0300); nitrate reductase gamma subunit: narI (BCAN_B0298).
2) Nitrite => Nitric oxide. Nitric oxide + H2O + Ferricytochrome c <=> Nitrite + Ferrocytochrome c + H+ (R00783, EC 1.7.2.1). Catalysed by nitrite reductase (NO-forming): nirK (BCAN_B0261). Alternatively: Nitric oxide + H2O + Oxidized azurin <=> Nitrite + Reduced azurin + H+ (R00785, EC 1.7.2.1). Catalysed by nitrite reductase (NO-forming): nirK.
3) Nitric oxide => Nitrous oxide. 2 Nitric oxide + 2 Ferrocytochrome c + 2 H+ <=> Nitrous oxide + 2 Ferricytochrome c + H2O (R00294, EC 1.7.2.5). Catalysed by nitric oxide reductase subunit C: norC (BCAN_B0249); nitric oxide reductase subunit B: norB (BCAN_B0250).
4) Nitrous oxide => Nitrogen. Nitrogen + 2 Ferricytochrome c + H2O <=> Nitrous oxide + 2 Ferrocytochrome c + 2 H+ (R02804, EC 1.7.2.4). Catalysed by nitrous-oxide reductase: nosZ (BCAN_B0277).

## Further reactions
Nitrate => Nitrite. Nitrate + Hydroquinone <=> Nitrite + Quinone + H2O (R09497, EC 1.7.5.1). Catalysed by nitrate reductase / nitrite oxidoreductase, alpha subunit: BCAN_B0301; nitrate reductase / nitrite oxidoreductase, beta subunit: narH; nitrate reductase gamma subunit: narI.
Ammonia => L-Glutamine. ATP + L-Glutamate + Ammonia <=> ADP + Orthophosphate + L-Glutamine (R00253, EC 6.3.1.2). Catalysed by glutamine synthetase: glnA (BCAN_A1020), BCAN_B0740, BCAN_B0777.
L-Glutamate <=> Ammonia. L-Glutamate + NAD+ + H2O <=> 2-Oxoglutarate + Ammonia + NADH + H+ (R00243, EC 1.4.1.2). Catalysed by glutamate dehydrogenase: BCAN_A1857.
L-Glutamate <=> Ammonia. L-Glutamate + NADP+ + H2O <=> 2-Oxoglutarate + Ammonia + NADPH + H+ (R00248, EC 1.4.1.13, 1.4.1.4). Catalysed by glutamate dehydrogenase (NADP+): gdhA (BCAN_A0230); glutamate synthase (NADPH) large chain: BCAN_B0057; glutamate synthase (NADPH) small chain: gltD (BCAN_B0058).
L-Glutamine => L-Glutamate. 2 L-Glutamate + NADP+ <=> L-Glutamine + 2-Oxoglutarate + NADPH + H+ (R00114, EC 1.4.1.13). Catalysed by glutamate synthase (NADPH) large chain: BCAN_B0057; glutamate synthase (NADPH) small chain: gltD.
CO2 => HCO3-. HCO3- + H+ <=> CO2 + H2O (R10092, EC 4.2.1.1). Catalysed by carbonic anhydrase: BCAN_A1866, BCAN_B0802; carbonic anhydrase: BCAN_A1282.
2-Nitropropane => Nitrite. Ethylnitronate + Oxygen + Reduced FMN <=> Acetaldehyde + Nitrite + FMN + H2O (R00025, EC 1.13.12.16). Catalysed by nitronate monooxygenase: BCAN_B0846.

## Other genes on the map
narK (BCAN_B0302): nitrite transporter [K02575]

## Compounds on the reference map, across all species
Oxygen; CO2; Ammonia; L-Glutamate; Formate; L-Glutamine; Nitrite; Carbamoyl phosphate; Hydroxylamine; Nitrate; HCO3-; Formamide; Nitric oxide; Nitrogen; Nitrile; Nitrous oxide; Cyanate; Carbamate; Hydrazine; Nitroalkane

This pathway is Nitrogen metabolism - Brucella canis ATCC 23365.
KEGG pathway bcs00910
Class: Metabolism > Energy metabolism

The biological process of the nitrogen cycle is a complex interplay among different microorganisms catalyzing different reactions, where nitrogen is found in various oxidation states ranging from +5 in nitrate to -3 in ammonia. The core nitrogen cycle involves four reduction pathways and two oxidation pathways. Nitrogen fixation is the process of reducing atmospheric molecular nitrogen to ammonia, a biologically useful reduced form incorporated into amino acids and other vital compounds. The ability of fixing atmospheric nitrogen by the nitrogenase enzyme complex is present in restricted prokaryotes (diazotrophs). The other reduction pathways are assimilatory nitrate reduction and dissimilatory nitrate reduction both for conversion to ammonia, and denitrification. Denitrification is a respiration in which nitrate or nitrite is reduced as a terminal electron acceptor under low oxygen or anoxic conditions, producing gaseous nitrogen compounds (N2, NO and N2O) to the atmosphere. The two oxidation pathways are nitrification and anaerobic ammonium oxidation (anammox). Nitrification is the oxidation of ammonia (NH3) with oxygen into nitrite followed by the oxidation of nitrite into nitrate. The first step is performed by ammonia-oxidizing microorganisms (e.g., Nitrosomonas and Nitrosococcus) and the second step by nitrite-oxidizing microorganisms (e.g., Nitrobacter). Anammox is a biochemical process of oxidizing ammonium (NH4+) into dinitrogen gas (N2) using nitrite as an electron acceptor. It occurs in the anammoxosome, a membrane bound compartment inside the cytoplasm, of anammox bacteria (e.g., Planctomycetes).

## Modules complete in this genome
Denitrification, nitrate => nitrogen (M00529)

## Related pathways
Arginine biosynthesis; Alanine, aspartate and glutamate metabolism; Cyanoamino acid metabolism; Glyoxylate and dicarboxylate metabolism; Methane metabolism; Other carbon fixation pathways
